# TFF2
Organism: Bos taurus

Receptors in cell-cell communication lists:
CXCR4 (C-X-C chemokine receptor type 4): listed by ConnectomeDB2025; inferred from the human pair; PMID 19064997, 23183167
FCRL4: listed by ConnectomeDB2025; inferred from the human pair; PMID 21982860